Organism: Oryza alta
Source: MapMan bin assignment (PLAZA 5.0)

Genes assigned to this bin (3):
- GWHGAZTO046727
- GWHGAZTO068128
- GWHGAZTO093558

MapMan bin: RNA processing > pre-mRNA splicing > U1/U2/U4/U5-associated Sm accessory ribonucleoprotein complex > component Sm-E
Identifier: 16.2.2.5
Parent bin: RNA processing > pre-mRNA splicing > U1/U2/U4/U5-associated Sm accessory ribonucleoprotein complex
